EIF5A hypusination in Aspergillus novoparasiticus

Class: Protein modification. Proteins placed by automatic annotation (unreviewed entries).

Member: deoxyhypusine monooxygenase (EC 1.14.99.29). Genes: LIA1 (BDV33DRAFT_175364, A0A5N6ELH1)
  [eIF5A protein]-deoxyhypusine + AH2 + O2 = [eIF5A protein]-hypusine + A + H2O [RHEA:14101]
